Polypeptide chain elongation in Mahella australiensis 50-1 BON

Class: Protein biosynthesis. Proteins placed by automatic annotation (unreviewed entries).

Other members. Genes: efp (Mahau_0764, F4A160)
